# Cytoskeleton organisation > microfilament network > actin polymerisation > actin capping protein heterodimer > component beta

Organism: Arabidopsis thaliana
Source: MapMan bin assignment (MapMan store resource 532)

Genes assigned to this bin (1):
- CPB (Subunits of heterodimeric actin filament capping protein Capz superfamily)

Identifier: 20.2.2.7.2
Parent bin: Cytoskeleton organisation > microfilament network > actin polymerisation > actin capping protein heterodimer
